One subsystem of EMBL GEMs Sinomicrobium oceani CGMCC 1 12145, a genome-scale metabolic model of Sinomicrobium oceani CGMCC 1 12145: 117 reactions and 103 genes.
The model file names no subsystems; reactions are grouped by the subsystem or pathway that their identifiers have in BiGG, VMH, KEGG or MetaCyc, so a group may be only a fragment of its pathway.

1. 4-amino-4-deoxychorismate synthase, EC 2.6.1.85
   Chorismate + L-Glutamine → 4-amino-4-deoxychorismate + L-Glutamate  (cytosol)
   Genes: WP_072317930.1 and WP_072318982.1

2. 4-aminobenzoate synthase, EC 4.1.3.38
   4-amino-4-deoxychorismate → 4-Aminobenzoate + H+ + Pyruvate  (cytosol)
   Genes: WP_072317819.1

3. Dihydropteroate synthase, EC 2.5.1.15
   4-Aminobenzoate + 6-hydroxymethyl-dihydropterin pyrophosphate → Dihydropteroate + Diphosphate  (cytosol)
   Genes: WP_072316157.1

4. Dihydrofolate synthase, EC 6.3.2.17
   ATP + Dihydropteroate + L-Glutamate → ADP + 7,8-Dihydrofolate + H+ + Phosphate  (cytosol)
   Genes: WP_072316486.1

5. Dihydrofolate reductase, EC 1.5.1.3
   7,8-Dihydrofolate + H+ + Nicotinamide adenine dinucleotide phosphate - reduced ⇌ Nicotinamide adenine dinucleotide phosphate + 5,6,7,8-Tetrahydrofolate  (cytosol)
   Genes: WP_072316120.1 or WP_072318195.1

6. 1-deoxy-D-xylulose 5-phosphate synthase, EC 2.2.1.7
   Glyceraldehyde 3-phosphate + H+ + Pyruvate → CO2 + 1-deoxy-D-xylulose 5-phosphate  (cytosol)
   Genes: WP_072316692.1

7. Pyridoxine 5'-phosphate synthase
   1-deoxy-D-xylulose 5-phosphate + Nicotinamide adenine dinucleotide + O-Phospho-4-hydroxy-L-threonine → CO2 + H+ + 2 H2O + Nicotinamide adenine dinucleotide - reduced + Pyridoxine 5'-phosphate + Phosphate  (cytosol)
   Genes: WP_072316229.1 or (WP_072316229.1 and WP_072318726.1)

8. Pyridoxine 5'-phosphate oxidase, EC 1.4.3.5
   O2 + Pyridoxine 5'-phosphate → Hydrogen peroxide + Pyridoxal 5'-phosphate  (cytosol)
   Genes: WP_072315837.1

9. D-alanine transaminase
   D-Alanine + Pyridoxal 5'-phosphate → Pyridoxamine 5'-phosphate + Pyruvate  (cytosol)
   Genes: WP_072318454.1

10. Hypothetical enyme, EC 3.1.3.74
   H2O + Pyridoxamine 5'-phosphate → Phosphate + Pyridoxamine  (cytosol)
   Genes: WP_072316070.1

11. Pyridoxamine 5'-phosphate oxidase, EC 1.4.3.5
   H2O + O2 + Pyridoxamine 5'-phosphate → Hydrogen peroxide + Ammonium + Pyridoxal 5'-phosphate  (cytosol)
   Genes: WP_072315837.1

12. Alanine transaminase
   L-Alanine + Pyridoxal 5'-phosphate → Pyridoxamine 5'-phosphate + Pyruvate  (cytosol)
   Genes: WP_072318454.1

13. Pyridoxal 5-phosphate phosphatase, EC 3.1.3.74
   H2O + Pyridoxal 5'-phosphate → Phosphate + Pyridoxal  (cytosol)
   Genes: WP_072315557.1 or WP_072316070.1

14. Pyridoxal kinase, EC 2.7.1.35
   ATP + Pyridoxal → ADP + H+ + Pyridoxal 5'-phosphate  (cytosol)

15. Pyridoxine 5-phosphate phosphatase, EC 3.1.3.74
   H2O + Pyridoxine 5'-phosphate → Phosphate + Pyridoxine  (cytosol)
   Genes: WP_072316070.1

16. Thiazole phosphate synthesis
   ATP + Dehydroglycine + 1-deoxy-D-xylulose 5-phosphate + H+ + IscS with bound sulfur + Nicotinamide adenine dinucleotide phosphate - reduced → 4-Methyl-5-(2-phosphoethyl)-thiazole + AMP + CO2 + 2 H2O + IscS sulfur acceptor protein + Nicotinamide adenine dinucleotide phosphate + Diphosphate  (cytosol)

17. Thiamine-phosphate diphosphorylase, EC 2.5.1.3
   2-Methyl-4-amino-5-hydroxymethylpyrimidine diphosphate + 4-Methyl-5-(2-phosphoethyl)-thiazole + H+ → Diphosphate + Thiamin monophosphate  (cytosol)
   Genes: WP_083565006.1

18. Thiamine-phosphate kinase, EC 2.7.4.16
   ATP + Thiamin monophosphate → ADP + Thiamine diphosphate  (cytosol)
   Genes: WP_072316270.1

19. ISC Cysteine desulfuration
   L-Cysteine + IscS sulfur acceptor protein → L-Alanine + IscS with bound sulfur  (cytosol)
   Genes: WP_072315489.1 or WP_072317829.1

20. Glutamyl-tRNA synthetase, EC 6.1.1.24
   ATP + L-Glutamate + TRNA (Glu) → AMP + L-Glutamyl-tRNA(Glu) + Diphosphate  (cytosol)
   Genes: WP_072318164.1

21. Glutamyl-tRNA reductase, EC 1.2.1.70
   L-Glutamyl-tRNA(Glu) + H+ + Nicotinamide adenine dinucleotide phosphate - reduced → L-Glutamate 1-semialdehyde + Nicotinamide adenine dinucleotide phosphate + TRNA (Glu)  (cytosol)
   Genes: WP_072316217.1

22. Glutamate-1-semialdehyde aminotransferase, EC 5.4.3.8
   L-Glutamate 1-semialdehyde ⇌ 5-Amino-4-oxopentanoate  (cytosol)
   Genes: WP_072315321.1

23. Porphobilinogen synthase, EC 4.2.1.24
   2 5-Amino-4-oxopentanoate → H+ + 2 H2O + Porphobilinogen  (cytosol)
   Genes: WP_072316209.1

24. Hydroxymethylbilane synthase, EC 4.3.1.8
   H2O + 4 Porphobilinogen → Hydroxymethylbilane + 4 Ammonium  (cytosol)
   Genes: WP_072316216.1

25. Uroporphyrinogen-III synthase, EC 4.2.1.75
   Hydroxymethylbilane → H2O + Uroporphyrinogen III  (cytosol)
   Genes: WP_072318405.1

26. Uroporphyrinogen methyltransferase, EC 2.1.1.107
   2 S-Adenosyl-L-methionine + Uroporphyrinogen III → 2 S-Adenosyl-L-homocysteine + Dihydrosirohydrochlorin + H+  (cytosol)
   Genes: WP_072318405.1

27. Sirohydrochlorin dehydrogenase (NAD), EC 1.3.1.76
   Dihydrosirohydrochlorin + Nicotinamide adenine dinucleotide → H+ + Nicotinamide adenine dinucleotide - reduced + Sirohydrochlorin  (cytosol)
   Genes: WP_072318405.1

28. Sirohydrochlorin ferrochelatase, EC 4.99.1.4
   Fe2+ + Sirohydrochlorin → 3 H+ + Siroheme  (cytosol)
   Genes: WP_072318405.1

29. Uroporphyrinogen decarboxylase (uroporphyrinogen III), EC 4.1.1.37
   4 H+ + Uroporphyrinogen III → 4 CO2 + Coproporphyrinogen III  (cytosol)
   Genes: WP_072316212.1

30. Coproporphyrinogen oxidase (O2 required), EC 1.3.3.3
   Coproporphyrinogen III + 2 H+ + O2 → 2 CO2 + 2 H2O + Protoporphyrinogen IX  (cytosol)
   Genes: WP_072316210.1 or WP_072316434.1

31. Protoporphyrinogen oxidase (aerobic), EC 1.3.3.4
   1.5 O2 + Protoporphyrinogen IX → 3 H2O + Protoporphyrin  (cytosol)
   Genes: WP_072316221.1 or WP_072317034.1

32. Ferrochelatase, EC 4.99.1.1
   Fe2+ + Protoporphyrin → 2 H+ + Protoheme  (cytosol)
   Genes: WP_072316219.1

33. Heme O synthase, EC 2.5.1.-
   Farnesyl diphosphate + H2O + Protoheme → Heme O + Diphosphate  (cytosol)
   Genes: WP_072316651.1

34. Oxygen Independent coproporphyrinogen-III oxidase, EC 1.3.99.22
   2 S-Adenosyl-L-methionine + Coproporphyrinogen III → 2 CO2 + 2 5'-Deoxyadenosine + 2 L-Methionine + Protoporphyrinogen IX  (cytosol)
   Genes: WP_072315851.1

35. 5'-deoxyadenosine nuclosidase
   5'-Deoxyadenosine + H2O → 5'-deoxyribose + Adenine  (cytosol)
   Genes: WP_072317263.1

36. O-Phospho-4-hydroxy-L-threonine:2-oxoglutarate aminotransferase, EC 2.6.1.52
   L-Glutamate + 2-Oxo-3-hydroxy-4-phosphobutanoate ⇌ 2-Oxoglutarate + O-Phospho-4-hydroxy-L-threonine  (cytosol)

37. 4-Hydroxy-L-threonine synthase, EC 4.2.3.1
   H2O + O-Phospho-4-hydroxy-L-threonine → 4-Hydroxy-L-threonine + Phosphate  (cytosol)
   Genes: WP_072316968.1

38. 4-Hydroxy-L-threonine kinase, EC 2.7.1
   4-Hydroxy-L-threonine + ATP → ADP + H+ + O-Phospho-4-hydroxy-L-threonine  (cytosol)

39. 4-amino-2-methyl-5-phosphomethylpyrimidine synthetase
   5-amino-1-(5-phospho-D-ribosyl)imidazole + H2O → 4-Amino-2-methyl-5-phosphomethylpyrimidine + 2 Formate + 4 H+  (cytosol)
   Genes: WP_072319263.1

40. Phosphomethylpyrimidine kinase, EC 2.7.4.7
   4-Amino-2-methyl-5-phosphomethylpyrimidine + ATP → 2-Methyl-4-amino-5-hydroxymethylpyrimidine diphosphate + ADP  (cytosol)
   Genes: WP_083565006.1

41. 4-amino-2-methyl-5-phosphomethylpyrimidine synthetase
   5-amino-1-(5-phospho-D-ribosyl)imidazole + H2O + Nicotinamide adenine dinucleotide → 4-Amino-2-methyl-5-phosphomethylpyrimidine + 2 Formate + 3 H+ + Nicotinamide adenine dinucleotide - reduced  (cytosol)
   Genes: WP_072319263.1

42. Aspartate 1-decarboxylase, EC 4.1.1.15
   L-Aspartate + H+ → Beta-Alanine + CO2  (cytosol)
   Genes: WP_072316264.1 or WP_072316536.1

43. Pantothenate synthase, EC 6.3.2.1
   Beta-Alanine + ATP + (R)-Pantoate → AMP + H+ + (R)-Pantothenate + Diphosphate  (cytosol)
   Genes: WP_072316265.1

44. Pantothenate kinase, EC 2.7.1.33
   ATP + (R)-Pantothenate → D-4'-Phosphopantothenate + ADP + H+  (cytosol)
   Genes: WP_072315363.1 or WP_072319457.1

45. Phosphopantothenate-cysteine ligase, EC 6.3.2.5
   D-4'-Phosphopantothenate + CTP + L-Cysteine → N-((R)-4-Phosphopantothenoyl)-L-cysteine + CMP + H+ + Diphosphate  (cytosol)
   Genes: WP_072317954.1

46. Phosphopantothenoylcysteine decarboxylase, EC 4.1.1.36
   N-((R)-4-Phosphopantothenoyl)-L-cysteine + H+ → CO2 + Pantetheine 4'-phosphate  (cytosol)
   Genes: WP_072317954.1

47. Pantetheine-phosphate adenylyltransferase, EC 2.7.7.3
   ATP + H+ + Pantetheine 4'-phosphate → Dephospho-CoA + Diphosphate  (cytosol)
   Genes: WP_072315332.1

48. Dephospho-CoA kinase, EC 2.7.1.24
   ATP + Dephospho-CoA → ADP + Coenzyme A + H+  (cytosol)
   Genes: WP_072317737.1

49. L-aspartate oxidase
   L-Aspartate + Ubiquinone-8 → H+ + Iminoaspartate + Ubiquinol-8  (cytosol)
   Genes: WP_072319247.1

50. Quinolinate synthase, EC 2.5.1.72
   Dihydroxyacetone phosphate + Iminoaspartate → 2 H2O + Phosphate + Quinolinate  (cytosol)

51. Nicotinate-nucleotide diphosphorylase (carboxylating), EC 2.4.2.19
   2 H+ + 5-Phospho-alpha-D-ribose 1-diphosphate + Quinolinate → CO2 + Nicotinate D-ribonucleotide + Diphosphate  (cytosol)
   Genes: WP_072318566.1

52. L-aspartate oxidase
   L-Aspartate + Menaquinone 8 → H+ + Iminoaspartate + Menaquinol 8  (cytosol)
   Genes: WP_072319247.1

53. L-aspartate oxidase, EC 1.5.99
   L-Aspartate + Fumarate → H+ + Iminoaspartate + Succinate  (cytosol)
   Genes: WP_072319247.1

54. L-aspartate oxidase, EC 1.4.3.16
   L-Aspartate + O2 → H+ + Hydrogen peroxide + Iminoaspartate  (cytosol)
   Genes: WP_072319247.1

55. Biotin synthase (ala-L producing)
   L-Cysteine + Dethiobiotin → L-Alanine + Biotin + 2 H+  (cytosol)
   Genes: WP_072316347.1

56. Biotin synthase, EC 2.8.1.6
   Dethiobiotin + 2 Sulfur ⇌ Biotin + Hydrogen sulfide  (cytosol)

57. Biotin synthase, EC 2.8.1.6
   S-Adenosyl-L-methionine + Dethiobiotin + Sulfur → Biotin + 5'-Deoxyadenosine + H+ + L-Methionine  (cytosol)
   Genes: WP_072316347.1

58. 3,4-Dihydroxy-2-butanone-4-phosphate synthase, EC 4.1.99.12
   D-Ribulose 5-phosphate → 3,4-dihydroxy-2-butanone 4-phosphate + Formate + H+  (cytosol)
   Genes: WP_072317558.1

59. Riboflavin synthase, EC 2.5.1.78
   4-(1-D-Ribitylamino)-5-aminouracil + 3,4-dihydroxy-2-butanone 4-phosphate → 6,7-Dimethyl-8-(1-D-ribityl)lumazine + 2 H2O + Phosphate  (cytosol)
   Genes: WP_072315381.1 or (WP_072315381.1 and WP_072316358.1)

60. Riboflavin synthase, EC 2.5.1.9
   2 6,7-Dimethyl-8-(1-D-ribityl)lumazine → 4-(1-D-Ribitylamino)-5-aminouracil + Riboflavin  (cytosol)
   Genes: WP_072315381.1 or WP_072316358.1 or (WP_072315381.1 and WP_072316358.1)

61. Riboflavin kinase, EC 2.7.1.26
   ATP + Riboflavin → ADP + FMN + H+  (cytosol)
   Genes: WP_072316281.1

62. FMN adenylyltransferase, EC 2.7.7.2
   ATP + FMN + H+ → Flavin adenine dinucleotide oxidized + Diphosphate  (cytosol)
   Genes: WP_072316281.1

63. FMN reductase, EC 1.5.1.42
   FMN + H+ + Nicotinamide adenine dinucleotide - reduced → Reduced FMN + Nicotinamide adenine dinucleotide  (cytosol)
   Genes: WP_072315791.1

64. Erythrose 4-phosphate dehydrogenase, EC 1.2.1.72
   D-Erythrose 4-phosphate + H2O + Nicotinamide adenine dinucleotide ⇌ 4-Phospho-D-erythronate + 2 H+ + Nicotinamide adenine dinucleotide - reduced  (cytosol)
   Genes: WP_072317166.1 or WP_072319052.1

65. Erythronate 4-phosphate (4per) dehydrogenase, EC 1.1.1.290
   4-Phospho-D-erythronate + Nicotinamide adenine dinucleotide ⇌ H+ + Nicotinamide adenine dinucleotide - reduced + 2-Oxo-3-hydroxy-4-phosphobutanoate  (cytosol)
   Genes: WP_072316371.1

66. GDP diphosphokinase, EC 2.7.6.5
   ATP + GDP → AMP + H+ + Guanosine 3',5'-bis(diphosphate)  (cytosol)
   Genes: WP_072318437.1

67. Guanosine-3',5'-bis(diphosphate) 3'-diphosphatase, EC 3.1.7.2
   H2O + Guanosine 3',5'-bis(diphosphate) → GDP + Diphosphate  (cytosol)
   Genes: WP_072319219.1

68. Glutathione oxidoreductase, EC 1.8.1.7
   Oxidized glutathione + H+ + Nicotinamide adenine dinucleotide phosphate - reduced ⇌ 2 Reduced glutathione + Nicotinamide adenine dinucleotide phosphate  (cytosol)
   Genes: WP_009781463.1

69. Glutathione hydralase (periplasmic), EC 3.4.19, 3.4.19.13
   Reduced glutathione + H2O → Cys-Gly + L-Glutamate  (periplasm)
   Genes: WP_072317804.1

70. GTP cyclohydrolase I, EC 3.5.4.16
   GTP + H2O → 2-Amino-4-hydroxy-6-(erythro-1,2,3-trihydroxypropyl)dihydropteridine triphosphate + Formate + H+  (cytosol)
   Genes: WP_072319181.1 or WP_072319240.1

71. Dihydroneopterin triphosphate pyrophosphatase, EC 3.6.1.67
   2-Amino-4-hydroxy-6-(erythro-1,2,3-trihydroxypropyl)dihydropteridine triphosphate + H2O → Dihydroneopterin monophosphate + H+ + Diphosphate  (cytosol)
   Genes: WP_072315860.1 or WP_072317647.1 or WP_083565026.1

72. Dihydroneopterin monophosphate dephosphorylase, EC 3.6.1.-
   Dihydroneopterin monophosphate + H2O → Dihydroneopterin + Phosphate  (cytosol)
   Genes: WP_072315860.1 or WP_072317647.1 or WP_083565026.1

73. Dihydroneopterin aldolase reversible, EC 4.1.2.25
   Dihydroneopterin ⇌ 6-hydroxymethyl dihydropterin + Glycolaldehyde  (cytosol)
   Genes: WP_072315610.1 or WP_072318168.1

74. 6-hydroxymethyl-dihydropterin pyrophosphokinase, EC 2.7.6.3
   6-hydroxymethyl dihydropterin + ATP → 6-hydroxymethyl-dihydropterin pyrophosphate + AMP + H+  (cytosol)

75. GTP cyclohydrolase II (25drapp), EC 3.5.4.25
   GTP + 3 H2O → 2,5-Diamino-6-(ribosylamino)-4-(3H)-pyrimidinone 5'-phosphate + Formate + 2 H+ + Diphosphate  (cytosol)
   Genes: WP_072317558.1

76. Diaminohydroxyphosphoribosylaminopryrimidine deaminase (25drapp), EC 3.5.4.26
   2,5-Diamino-6-(ribosylamino)-4-(3H)-pyrimidinone 5'-phosphate + H+ + H2O → 5-Amino-6-(5'-phosphoribosylamino)uracil + Ammonium  (cytosol)
   Genes: WP_072317032.1

77. 5-amino-6-(5-phosphoribosylamino)uracil reductase, EC 1.1.1.193
   5-Amino-6-(5'-phosphoribosylamino)uracil + H+ + Nicotinamide adenine dinucleotide phosphate - reduced → 5-Amino-6-(5'-phosphoribitylamino)uracil + Nicotinamide adenine dinucleotide phosphate  (cytosol)
   Genes: WP_072317032.1

78. Pyrimidine phosphatase, EC 3.1.3.-
   5-Amino-6-(5'-phosphoribitylamino)uracil + H2O → 4-(1-D-Ribitylamino)-5-aminouracil + Phosphate  (cytosol)

79. GTP diphosphokinase, EC 2.7.6.5
   ATP + GTP → AMP + Guanosine 3'-diphosphate 5'-triphosphate + H+  (cytosol)
   Genes: WP_072318437.1

80. Guanosine 3'-diphosphate 5'-triphosphate 3'-diphosphatase, EC 3.1.7.2
   Guanosine 3'-diphosphate 5'-triphosphate + H2O → GTP + Diphosphate  (cytosol)
   Genes: WP_072319219.1

81. Hydroxymethylpyrimidine kinase (ATP), EC 2.7.1.49
   4-Amino-5-hydroxymethyl-2-methylpyrimidine + ATP → 4-Amino-2-methyl-5-phosphomethylpyrimidine + ADP + H+  (cytosol)
   Genes: WP_083565006.1

82. Isochorismate synthase, EC 5.4.4.2
   Chorismate ⇌ Isochorismate  (cytosol)
   Genes: WP_072317716.1

83. Isochorismatase, EC 3.3.2.1
   H2O + Isochorismate → 2,3-Dihydro-2,3-dihydroxybenzoate + Pyruvate  (cytosol)
   Genes: WP_072317530.1

84. 2,3-dihydro-2,3-dihydroxybenzoate dehydrogenase, EC 1.3.1.28
   2,3-Dihydro-2,3-dihydroxybenzoate + Nicotinamide adenine dinucleotide ⇌ 2,3-Dihydroxybenzoate + H+ + Nicotinamide adenine dinucleotide - reduced  (cytosol)
   Genes: WP_072317650.1 or WP_072319110.1

85. 2,3-dihydroxybenzoate adenylate synthase, EC 2.7.7.58
   2,3-Dihydroxybenzoate + ATP + H+ → (2,3-Dihydroxybenzoyl)adenylate + Diphosphate  (cytosol)

86. Enterochelin synthase
   3 (2,3-Dihydroxybenzoyl)adenylate + 3 L-seryl-AMP → 6 AMP + Enterochelin + 6 H+  (cytosol)

87. Isopentenyl-diphosphate D-isomerase, EC 5.3.3.2
   Isopentenyl diphosphate ⇌ Dimethylallyl diphosphate  (cytosol)
   Genes: WP_072317108.1 or WP_072319025.1

88. Dimethylallyltranstransferase, EC 2.5.1.1
   Dimethylallyl diphosphate + Isopentenyl diphosphate → Geranyl diphosphate + Diphosphate  (cytosol)
   Genes: WP_072316704.1 or WP_072318782.1

89. Geranyltranstransferase, EC 2.5.1.10
   Geranyl diphosphate + Isopentenyl diphosphate → Farnesyl diphosphate + Diphosphate  (cytosol)
   Genes: WP_072316704.1 or WP_072317319.1 or WP_072318782.1

90. Octaprenyl pyrophosphate synthase, EC 2.5.1.90
   Farnesyl diphosphate + 5 Isopentenyl diphosphate → All-trans-Octaprenyl diphosphate + 5 Diphosphate  (cytosol)
   Genes: WP_072318782.1

91. 1,4-dihydroxy-2-naphthoate octaprenyltransferase
   1,4-Dihydroxy-2-naphthoate + All-trans-Octaprenyl diphosphate → 2-Demethylmenaquinone 8 + CO2 + H+ + Diphosphate  (cytosol)
   Genes: WP_072315821.1

92. 1,4-dihydroxy-2-naphthoate octaprenyltransferase, EC 2.5.1.74
   1,4-Dihydroxy-2-naphthoate + H+ + All-trans-Octaprenyl diphosphate → 2-Demethylmenaquinol 8 + CO2 + Diphosphate  (cytosol)
   Genes: WP_072315821.1

93. S-adenosylmethione:2-demthylmenaquinole methyltransferase (menaquinone 8), EC 2.1.1.163
   2-Demethylmenaquinol 8 + S-Adenosyl-L-methionine → S-Adenosyl-L-homocysteine + H+ + Menaquinol 8  (cytosol)
   Genes: WP_072315985.1 or WP_072318885.1

94. Undecaprenyl diphosphate synthase, EC 2.5.1, 2.5.1.31, 2.5.1.
   Farnesyl diphosphate + 8 Isopentenyl diphosphate → 8 Diphosphate + Undecaprenyl diphosphate  (cytosol)
   Genes: WP_072318669.1

95. Lipoyl(octanoyl) transferase
   H+ + Octanoyl-ACP (n-C8:0ACP) → Acyl carrier protein + Octanoate (protein bound)  (cytosol)
   Genes: WP_072318674.1

96. Lipoate synthase
   [4Fe-4S] iron-sulfur cluster + 2 S-Adenosyl-L-methionine + H+ + Nicotinamide adenine dinucleotide + Octanoate (protein bound) → [2Fe-2S] iron-sulfur cluster + 2 5'-Deoxyadenosine + 2 Fe2+ + Lipoate (protein bound) + 2 L-Methionine + Nicotinamide adenine dinucleotide - reduced  (cytosol)
   Genes: WP_072319051.1

97. Biotin synthase
   [2Fe-2S] iron-sulfur cluster + S-Adenosyl-L-methionine + Dethiobiotin → [2Fe-1S] desulfurated iron-sulfur cluster + Biotin + 5'-Deoxyadenosine + H+ + L-Methionine  (cytosol)
   Genes: WP_072316347.1

98. SUF [2Fe-2S] regeneration
   [2Fe-1S] desulfurated iron-sulfur cluster + ATP + H2O + SufBCD scaffold complex + SufSE with bound sulfur → ADP + 5 H+ + Phosphate + SufBCD with bound [2Fe-2S] cluster + SufSE sulfur acceptor complex  (cytosol)
   Genes: WP_072316196.1 and WP_072316272.1 and WP_072316273.1 and WP_072316363.1 and WP_072316364.1

99. SUF [2Fe-2S] Synthesis II
   ATP + Flavin adenine dinucleotide reduced + 2 Fe2+ + H2O + SufBCD with bound [2Fe-2S] cluster + 2 SufSE with bound sulfur → ADP + Flavin adenine dinucleotide oxidized + 7 H+ + Phosphate + SufBCD with two bound [2Fe-2S] clusters + 2 SufSE sulfur acceptor complex  (cytosol)

100. SUF [4Fe-4S] Reduction
   Flavin adenine dinucleotide reduced + 2 H+ + SufBCD with two bound [2Fe-2S] clusters → Flavin adenine dinucleotide oxidized + SufBCD with bound [4Fe-4S] cluster  (cytosol)
   Genes: WP_072316272.1 and WP_072316273.1 and WP_072316363.1

101. SUF [4Fe-4S] Transfer
   4 H+ + SufBCD with bound [4Fe-4S] cluster → [4Fe-4S] iron-sulfur cluster + SufBCD scaffold complex  (cytosol)

102. SUF Cysteine desulfuration
   L-Cysteine + SufSE sulfur acceptor complex → L-Alanine + SufSE with bound sulfur  (cytosol)
   Genes: WP_072316196.1 and WP_072316364.1

103. 3-methyl-2-oxobutanoate hydroxymethyltransferase, EC 2.1.2.11
   3-Methyl-2-oxobutanoate + H2O + 5,10-Methylenetetrahydrofolate → 2-Dehydropantoate + 5,6,7,8-Tetrahydrofolate  (cytosol)
   Genes: WP_072317733.1

104. 2-dehydropantoate 2-reductase, EC 1.1.1.169
   2-Dehydropantoate + H+ + Nicotinamide adenine dinucleotide phosphate - reduced → Nicotinamide adenine dinucleotide phosphate + (R)-Pantoate  (cytosol)
   Genes: WP_072316138.1 or WP_072316946.1

105. NAD diphosphatase, EC 3.6.1.9
   H2O + Nicotinamide adenine dinucleotide → AMP + 2 H+ + NMN  (cytosol)
   Genes: WP_072317035.1

106. Nicotinamide-nucleotide adenylyltransferase, EC 2.7.7.18
   ATP + H+ + NMN → Nicotinamide adenine dinucleotide + Diphosphate  (cytosol)
   Genes: WP_072316911.1 or WP_083564800.1

107. NAD kinase, EC 2.7.1.23
   ATP + Nicotinamide adenine dinucleotide → ADP + H+ + Nicotinamide adenine dinucleotide phosphate  (cytosol)
   Genes: WP_072318671.1

108. NAD synthase (nh3), EC 6.3.1.5
   ATP + Deamino-NAD+ + Ammonium → AMP + H+ + Nicotinamide adenine dinucleotide + Diphosphate  (cytosol)
   Genes: WP_072318777.1

109. Nmn hydrolysis, EC 3.1.3.5
   H2O + NMN → Phosphate + N Ribosylnicotinamide C11H15N2O5  (extracellular space)
   Genes: WP_072317109.1

110. Nicotinamidase, EC 3.5.1.19
   H2O + Nicotinamide → Nicotinate + Ammonium  (cytosol)
   Genes: WP_052123355.1 or WP_072316242.1

111. Nicotinic acid mononucleotide pyrophosphorylase, EC 6.3.4.21
   ATP + H2O + Nicotinate + 5-Phospho-alpha-D-ribose 1-diphosphate → ADP + Nicotinate D-ribonucleotide + Phosphate + Diphosphate  (cytosol)
   Genes: WP_072316241.1

112. Ribosylnicotinamide kinase, EC 2.7.1.22
   ATP + N Ribosylnicotinamide C11H15N2O5 → ADP + H+ + NMN  (cytosol)
   Genes: WP_072317311.1 or WP_083564800.1

113. (L-seryl)adenylate synthase
   ATP + H+ + L-Serine ⇌ Diphosphate + L-seryl-AMP  (cytosol)
   Genes: WP_083564962.1

114. O-succinylbenzoate-CoA synthase, EC 4.2.1.113
   2-Succinyl-6-hydroxy-2,4-cyclohexadiene-1-carboxylate → H2O + O-Succinylbenzoate  (cytosol)

115. O-succinylbenzoate-CoA ligase, EC 6.2.1.26
   ATP + Coenzyme A + O-Succinylbenzoate → AMP + Diphosphate + O-Succinylbenzoyl-CoA  (cytosol)
   Genes: WP_072315908.1

116. Naphthoate synthase, EC 4.1.3.36
   O-Succinylbenzoyl-CoA → Coenzyme A + 1,4-Dihydroxy-2-naphthoate  (cytosol)
   Genes: WP_072315822.1

117. Tyrosine lyase, EC 4.1.99.19
   S-Adenosyl-L-methionine + Nicotinamide adenine dinucleotide phosphate - reduced + L-Tyrosine → P-Cresol + 5'-Deoxyadenosine + Dehydroglycine + H+ + L-Methionine + Nicotinamide adenine dinucleotide phosphate  (cytosol)
   Genes: WP_072319264.1

Subsystem: Cofactor and Prosthetic Group Biosynthesis